Glutamine biosynthesis in Acetivibrio thermocellus ATCC 27405

Genome GCF_000015865.1 (Clostridia); 6 of 6 orthologous groups present.

- GdhA, Glutamate dehydrogenase (COG0334; EC 1.4.1.2;EC 1.4.1.4): CTHE_RS01955 (WP_003512660.1, 444 aa)
  L-glutamate + NAD(+) + H2O = 2-oxoglutarate + NH4(+) + NADH + H(+); L-glutamate + NADP(+) + H2O = 2-oxoglutarate + NH4(+) + NADPH + H(+)
- GlnA, Glutamine synthetase (COG0174; EC 6.3.1.2): CTHE_RS01050 (WP_003512284.1, 440 aa)
  L-glutamate + NH4(+) + ATP = L-glutamine + ADP + phosphate + H(+)
- GltB1, Glutamate synthase domain 1 (COG0067; EC 1.4.1.13): CTHE_RS01025 (WP_003512275.1, 363 aa)
  2 L-glutamate + NADP(+) = L-glutamine + 2-oxoglutarate + NADPH + H(+)
- GltB2, Glutamate synthase domain 2 (COG0069; EC 1.4.1.13): CTHE_RS01030 (WP_003512276.1, 501 aa)
  2 L-glutamate + NADP(+) = L-glutamine + 2-oxoglutarate + NADPH + H(+)
- GltB3, Glutamate synthase domain 3 (COG0070; EC 1.4.1.13): CTHE_RS01045 (WP_011837775.1, 240 aa)
  2 L-glutamate + NADP(+) = L-glutamine + 2-oxoglutarate + NADPH + H(+)
- GltD, NADPH-dependent glutamate synthase small chain (COG0493; EC 1.4.1.13): CTHE_RS01945 (WP_003512656.1, 464 aa)
  2 L-glutamate + NADP(+) = L-glutamine + 2-oxoglutarate + NADPH + H(+)
